Organism: Simonsiella muelleri ATCC 29453. Proteins placed by automatic annotation (unreviewed entries).

Sub-pathway: phosphatidylglycerol from CDP-diacylglycerol
Step 2 of 2: phosphatidylglycerophosphatase (EC 3.1.3.27). Genes: HMPREF9021_00012 (V9HMS2)
  a 1,2-diacyl-sn-glycero-3-phospho-(1'-sn-glycero-3'-phosphate) + H2O = a 1,2-diacyl-sn-glycero-3-phospho-(1'-sn-glycerol) + phosphate [RHEA:33751]

Pathway: phosphatidylglycerol biosynthesis (phospholipid metabolism) in Simonsiella muelleri ATCC 29453.
